A KEGG organism pathway
Organism: Gossypium raimondii (Eukaryotes > Plants > Eudicots > Mallow family)
Genes are placed on KEGG's reference pathway by orthology. The organism may not use every step.

[Reaction sequence 1 (genes listed for only part of it)]
1) Pyruvate => (R)-2-Methylmalate. Reaction R07399. No gene is listed for this step.
2) (R)-2-Methylmalate <=> 2-Methylmaleate. (R)-2-Methylmalate <=> 2-Methylmaleate + H2O (R03896, EC 4.2.1.35). Catalysed by 3-isopropylmalate/(R)-2-methylmalate dehydratase large subunit: 105798826, 105798827, 105800622; 3-isopropylmalate/(R)-2-methylmalate dehydratase small subunit: 105779521, 105795010.
3) 2-Methylmaleate <=> D-erythro-3-Methylmalate. 2-Methylmaleate + H2O <=> D-erythro-3-Methylmalate (R03898, EC 4.2.1.35). Catalysed by 3-isopropylmalate/(R)-2-methylmalate dehydratase large subunit: 105798826, 105798827, 105800622; 3-isopropylmalate/(R)-2-methylmalate dehydratase small subunit: 105779521, 105795010.
4) D-erythro-3-Methylmalate <=> 2-Oxobutanoate. 2-Oxobutanoate + CO2 + NADH + H+ <=> D-erythro-3-Methylmalate + NAD+ (R00994, EC 1.1.1.85). Catalysed by 3-isopropylmalate dehydrogenase: 105776728.

[Further reactions]
* Pyruvate => (S)-2-Acetolactate. (S)-2-Acetolactate + CO2 <=> 2 Pyruvate (R00226, EC 2.2.1.6). Catalysed by acetolactate synthase I/II/III large subunit: 105776726, 105796386; acetolactate synthase I/III small subunit: 105783847, 105796317.

[Compounds on the reference map, across all species]
Pyruvate; Acetyl-CoA; L-Glutamate; 2-Oxoglutarate; Acetate; Glyoxylate; Propanoyl-CoA; 2-Oxobutanoate; cis-Aconitate; Itaconate; Itaconyl-CoA; 4-Methylene-L-glutamate; (R)-Acetoin; (3S)-Citramalyl-CoA; 4-Methylene-L-glutamine; Mesaconate; 2-Methylmaleate; trans-Aconitate; (R)-2-Methylmalate; (S)-2-Methylmalate; 2-Hydroxyglutarate; Propanoyl phosphate; L-threo-3-Methylaspartate; (S)-2-Acetolactate; L-erythro-3-Methylmalyl-CoA; 2-Methylfumaryl-CoA; L-threo-3-Methylmalate; Methyloxaloacetate; D-threo-3-Methylmalate; D-erythro-3-Methylmalate; Parapyruvate; 4-Hydroxy-4-methylglutamate; 4-Methylene-2-oxoglutarate; 4-Methyl-L-glutamate; 2-Hydroxyparaconate

Name of this pathway: C5-Branched dibasic acid metabolism - Gossypium raimondii
KEGG pathway gra00660
Class: Metabolism > Carbohydrate metabolism

[Related pathways]
* Glycolysis / Gluconeogenesis; Citrate cycle (TCA cycle); Alanine, aspartate and glutamate metabolism; Valine, leucine and isoleucine biosynthesis; Pyruvate metabolism; Propanoate metabolism; Nicotinate and nicotinamide metabolism
